L-lysine degradation via saccharopine pathway in Roseovarius faecimaris

Class: Amino-acid degradation. Proteins placed by automatic annotation (unreviewed entries).

Sub-pathway: glutaryl-CoA from L-lysine
Step 6 of 6: dihydrolipoyllysine-residue succinyltransferase (EC 2.3.1.61). Genes: odhB (EI983_02865, A0A6I6ILU5)
  N(6)-[(R)-dihydrolipoyl]-L-lysyl-[protein] + succinyl-CoA = N(6)-[(R)-S(8)-succinyldihydrolipoyl]-L-lysyl-[protein] + CoA [RHEA:15213]
